Valine, leucine and isoleucine biosynthesis in unclassified Clostridium (metagenomic species pangenome msp_1601)
Subsystem of Gut microbiome atlas model msp_1601, a genome-scale metabolic model of unclassified Clostridium (metagenomic species pangenome msp_1601). It holds 9 reactions.
The model file names no subsystems; reactions are grouped by the subsystem or pathway that their identifiers have in BiGG, VMH, KEGG or MetaCyc, so a group may be only a fragment of its pathway.

- NADH + CO2 + 2-Oxobutyrate <-> NAD + D-erythro-3-Methylmalate in the cytosol. rxn00735 (EC 1.1.1.85), no gene assigned.
- H2O + Citraconate <-> D-erythro-3-Methylmalate in the cytosol. rxn02751, no gene assigned.
- H2O + Acetyl-CoA + 3-Methyl-2-oxobutanoate -> CoA + H+ + 2-Isopropylmalate in the cytosol. 3-Carboxy-3-hydroxy-4-methylpentanoate 3-methyl-2-oxobutanoate-lyase (EC 2.3.3.13, 4.1.3.12), no gene assigned.
- 2-Isopropylmalate <-> H2O + 2-Isopropylmaleate in the cytosol. 2-Isopropylmalate hydro-lyase (EC 4.2.1.33), no gene assigned.
- 3-Isopropylmalate <-> H2O + 2-Isopropylmaleate in the cytosol. 3-Isopropylmalate hydro-lyase (EC 4.2.1.33), no gene assigned.
- D-Citramalate <-> H2O + Citraconate in the cytosol. (R)-2-Methylmalate hydro-lyase (EC 4.2.1.35), no gene assigned.
- NAD + 3-Isopropylmalate <-> NADH + H+ + 2-isopropyl-3-oxosuccinate in the cytosol. 3-Isopropylmalate:NAD+ oxidoreductase (EC 1.1.1.85), no gene assigned.
- 2,3-Dihydroxy-3-methylvalerate -> H2O + 3MOP in the cytosol. (R)-2,3-Dihydroxy-3-methylpentanoate hydro-lyase (EC 4.2.1.9), no gene assigned.
- Pyruvate + H+ + 2-Oxobutyrate -> CO2 + 2-Aceto-2-hydroxybutanoate in the cytosol. 2-aceto-2-hydroxybutanoate synthase (EC 4.1.3.18), no gene assigned.